Organism: Trichinella patagoniensis. Proteins placed by automatic annotation (unreviewed entries).

Sub-pathway: S-adenosylmethioninamine from S-adenosyl-L-methionine
Step 1 of 1: adenosylmethionine decarboxylase (EC 4.1.1.50). Genes: SAMDC (T12_8782, A0A0V0Z390)
  S-adenosyl-L-methionine + H(+) = S-adenosyl 3-(methylsulfanyl)propylamine + CO2 [RHEA:15981]

Pathway: S-adenosylmethioninamine biosynthesis (amine and polyamine biosynthesis) in Trichinella patagoniensis.
